Bacterial chemotaxis - Acetivibrio saccincola
KEGG pathway hsc02030
Organism: Acetivibrio saccincola (Prokaryotes > Bacteria > Clostridia > Acetivibrio)
Derived from the reference map by orthology, which does not show that the pathway is active here.
Class: Cellular Processes > Cell motility

Interactions and regulation (reference wiring, genes placed by orthology):
* cheA1/cheA2 activates czcR group (czcR, cheY1, cheY2, cheY3) and cheB1/cheB2 by phosphorylation.
* cheB1/cheB2 activates and inhibits tap1 group (tap1, tsr, mcpC1, mcpC2, mcpC3, mcpC4, tar, tap2, mcpB, mcpC6, mcpA, mcp1, mcp2) by demethylation.
* tap1 group activates the complex of cheW1 group (cheW1, cheW3, cheW2, cheW4) + cheA1/cheA2.
* czcR group acts indirectly on the complex of fliN + fliM + fliG.
* czcR group dissociates from cheC.
* cheC binds cheD.
* cheD activates tap1 group.
* The complex of fliN + fliM + fliG acts indirectly on the complex of pomA + arfA/motB.
* cheR2/cheR1 activates and inhibits tap1 group by methylation.
* cheX2/cheX1 inhibits czcR group by dephosphorylation.
* fliN inhibits czcR group by dephosphorylation.

Genes:
* tap1 (HVS_02670): Methyl-accepting chemotaxis protein IV [K03406]
* tsr (HVS_11595): Methyl-accepting chemotaxis protein I [K03406]
* mcpC1 (HVS_09555): Methyl-accepting chemotaxis protein McpC [K03406]
* mcpC2 (HVS_11150): Methyl-accepting chemotaxis protein McpC [K03406]
* mcpC3 (HVS_11160): Methyl-accepting chemotaxis protein McpC [K03406]
* mcpC4 (HVS_12365): Methyl-accepting chemotaxis protein McpC [K03406]
* tar (HVS_12980): Methyl-accepting chemotaxis protein II [K03406]
* tap2 (HVS_13320): Methyl-accepting chemotaxis protein IV [K03406]
* mcpB (HVS_14120): Methyl-accepting chemotaxis protein McpB [K03406]
* mcpC6 (HVS_16395): Methyl-accepting chemotaxis protein McpC [K03406]
* mcpA (HVS_16410): Methyl-accepting chemotaxis protein McpA [K03406]
* mcp1 (HVS_00380): Methyl-accepting chemotaxis protein 4 [K03406]
* mcp2 (HVS_00510): Methyl-accepting chemotaxis protein 4 [K03406]
* cheA1 (HVS_09845): Chemotaxis protein CheA [K03407; EC 2.7.13.3]
* cheA2 (HVS_10285): Chemotaxis protein CheA [K03407; EC 2.7.13.3]
* cheW1 (HVS_05370): Chemotaxis protein CheW [K03408]
* cheW3 (HVS_09840): Chemotaxis protein CheW [K03408]
* cheW2 (HVS_08885): Chemotaxis protein CheW [K03408]
* cheW4 (HVS_10280): Chemotaxis protein CheW [K03408]
* czcR (HVS_09820): Transcriptional activator protein CzcR [K03413]
* cheY1 (HVS_09850): Chemotaxis protein CheY [K03413]
* cheY2 (HVS_10340): Chemotaxis protein CheY [K03413]
* cheY3 (HVS_11240): Chemotaxis protein CheY [K03413]
* cheC (HVS_10275): CheY-P phosphatase CheC [K03410]
* cheX2 (HVS_12775): CheY-P phosphatase CheX [K03409]
* cheX1 (HVS_12250): CheY-P phosphatase CheX [K03409]
* cheB1 (HVS_09830): Chemotaxis response regulator protein-glutamate methylesterase [K03412; EC 3.1.1.61, 3.5.1.44]
* cheB2 (HVS_10290): Chemotaxis response regulator protein-glutamate methylesterase [K03412; EC 3.1.1.61, 3.5.1.44]
* cheD (HVS_10270): Chemoreceptor glutamine deamidase CheD [K03411; EC 3.5.1.44]
* cheR2 (HVS_09835): Chemotaxis protein methyltransferase Cher2 [K00575; EC 2.1.1.80]
* cheR1 (HVS_08200): Chemotaxis protein methyltransferase Cher2 [K00575; EC 2.1.1.80]
* fliG (HVS_10405): Flagellar motor switch protein FliG [K02410]
* fliM (HVS_10350): Flagellar motor switch protein FliM [K02416]
* fliN (HVS_10345): Flagellar motor switch protein FliN [K02417]
* pomA (HVS_01730): Chemotaxis protein PomA [K02556]
* arfA (HVS_02650): Peptidoglycan-binding protein ArfA [K02557]
* motB (HVS_01725): Motility protein B [K02557]
